# Starch and sucrose metabolism - Hoeflea alexandrii
KEGG pathway hoax00500
Organism: Hoeflea alexandrii (Prokaryotes > Bacteria > Alphaproteobacteria > Hoeflea)
The steps and any description are KEGG's general ones. This genome's genes are matched to them by orthology.
Only part of this genome's gene assignments is listed here.
Class: Metabolism > Carbohydrate metabolism

Glycogen biosynthesis, glucose-1P => glycogen/starch (module M00854, complete in this genome):
1. D-Glucose 1-phosphate => UDP-glucose. UTP + D-Glucose 1-phosphate <=> Diphosphate + UDP-glucose (R00289, EC 2.7.7.9). Catalysed by UTP--glucose-1-phosphate uridylyltransferase: galU (ABWH89_07560).
2. UDP-glucose => Amylose. Reaction R00292.
3. From the substrate of step 1: D-Glucose 1-phosphate => ADP-glucose. ATP + D-Glucose 1-phosphate <=> Diphosphate + ADP-glucose (R00948, EC 2.7.7.27). Catalysed by glucose-1-phosphate adenylyltransferase: glgC (ABWH89_07385).
4. ADP-glucose => Amylose. ADP-glucose + Amylose <=> ADP + Amylose (R02421, EC 2.4.1.21). Catalysed by starch synthase: glgA (ABWH89_07380).
5. Amylose <=> Starch (R02110, EC 2.4.1.18). Catalysed by 1,4-alpha-glucan branching enzyme: glgB (ABWH89_07390).

Further reactions:
  Starch => D-Glucose 1-phosphate. Starch + Orthophosphate <=> Amylose + D-Glucose 1-phosphate (R02111, EC 2.4.1.1). Catalysed by glycogen debranching enzyme: glgX (ABWH89_07370).
  D-Glucose 1-phosphate => CDP-glucose. CTP + D-Glucose 1-phosphate <=> Diphosphate + CDP-glucose (R00956, EC 2.7.7.33). Catalysed by glucose-1-phosphate cytidylyltransferase: rfbF (ABWH89_00585).
  D-Glucose 6-phosphate <=> D-Fructose 6-phosphate (R00771, EC 5.3.1.9). Catalysed by glucose-6-phosphate isomerase: pgi (ABWH89_00535).
  Cellulose => Cellodextrin. Cellulose + H2O <=> Cellulose + Cellodextrin (R11307, EC 3.2.1.4). Catalysed by endoglucanase: ABWH89_08500.
  Cellodextrin <=> Cellobiose (R11308, EC 3.2.1.4). Catalysed by endoglucanase: ABWH89_08500.
  UDP-glucose => Cellulose. UDP-glucose + Cellulose <=> UDP + Cellulose (R02889, EC 2.4.1.12). Catalysed by cellulose synthase (UDP-forming): bcsA (ABWH89_02340).

Modules complete in this genome:
  Glycogen biosynthesis, glucose-1P => glycogen/starch (M00854)
